One subsystem of EMBL GEMs Oceaniovalibus guishaninsula JLT2003, a genome-scale metabolic model of Oceaniovalibus guishaninsula JLT2003: 6 reactions and 4 genes.
The model file names no subsystems; reactions are grouped by the subsystem or pathway that their identifiers have in BiGG, VMH, KEGG or MetaCyc, so a group may be only a fragment of its pathway.

reaction | equation | compartment | EC | gene rule | PMID
Acetyl CoA C acyltransferase  decanoyl CoA | Acetyl-CoA + Decanoyl CoA <-> 3-Oxododecanoyl-CoA + Coenzyme A | cytosol | 2.3.1.16 | - | -
Acetyl CoA C acyltransferase  dodecanoyl CoA | Acetyl-CoA + Dodecanoyl CoA n C120CoA <-> 3-Oxotetradecanoyl-CoA + Coenzyme A | cytosol | - | - | -
Acyl CoA dehydrogenase  2 methylbutnoyl CoA | O2 + 2 2-Methylbutanoyl-CoA -> 2 H2O + 2 Trans-2-Methylbut-2-enoyl-CoA | cytosol | 1.3.99.2 | WP_007425182.1 | -
Acyl CoA dehydrogenase  decanoyl CoA | Nicotinamide adenine dinucleotide + Decanoyl CoA <-> Trans-Dec-2-enoyl-CoA + H+ + Nicotinamide adenine dinucleotide - reduced | cytosol | 1.1.1, 1.3.99.3 | WP_007425182.1 or WP_007427943.1 | -
Acyl CoA dehydrogenase  dodecanoyl CoA | Nicotinamide adenine dinucleotide + Dodecanoyl CoA n C120CoA <-> H+ + Nicotinamide adenine dinucleotide - reduced + Trans Dodec 2 enoyl CoA | cytosol | - | WP_007425182.1 or WP_007427943.1 | -
B-ketoacyl synthetase (n-C14:0) | Acetyl-CoA + 17 H+ + 6 Malonyl-CoA + 12 Nicotinamide adenine dinucleotide phosphate - reduced -> 6 CO2 + 7 Coenzyme A + 5 H2O + 12 Nicotinamide adenine dinucleotide phosphate + Tetradecanoate (n-C14:0) | cytosol | 2.3.1.41 | WP_007425799.1 and WP_040610968.1 | -

Subsystem: Lipids